Organism: Pisum sativum
Source: MapMan bin assignment (PLAZA 5.0)

Transferase (1):
Psat3g016920

Laccase (9):
Psat5g161560, Psat2g035240, Psat3g140800, Psat3g137400, Psat2g059600, Psat3g137280, Psat7g247800, Psat7g210080, Psat3g144080

MapMan bin: Cell wall organisation > lignin > monolignol conjugation and polymerization
Identifier: 21.6.2
Parent bin: Cell wall organisation > lignin
Child terms with annotated genes: Cell wall organisation > lignin > monolignol conjugation and polymerization > p-coumaroyl-CoA:monolignol transferase (PMT) (1); Cell wall organisation > lignin > monolignol conjugation and polymerization > lignin laccase (9)
